FMN biosynthesis in Brevibacterium sanguinis

Class: Cofactor biosynthesis. Proteins placed by automatic annotation (unreviewed entries).

Sub-pathway: FMN from riboflavin (ATP route)
Step 1 of 1: riboflavin kinase (EC 2.7.1.26); FAD synthase (EC 2.7.7.2). Genes: DFO65_101425 (A0A366IRT8)
  riboflavin + ATP = FMN + ADP + H(+) [RHEA:14357]
  FMN + ATP + H(+) = FAD + diphosphate [RHEA:17237]
